CTP biosynthesis via salvage pathway in Paenibacillus albiflavus

Class: Pyrimidine metabolism. Proteins placed by automatic annotation (unreviewed entries).

Sub-pathway: CTP from cytidine
Step 1 of 3: uridine/cytidine kinase (EC 2.7.1.48). Genes: udk (E0485_07370, A0A4R4EHQ6)
  cytidine + ATP = CMP + ADP + H(+) [RHEA:24674]
  uridine + ATP = UMP + ADP + H(+) [RHEA:16825]
